Chorismate biosynthesis in Heyndrickxia shackletonii

Class: Metabolic intermediate biosynthesis. Proteins placed by automatic annotation (unreviewed entries).

Sub-pathway: chorismate from D-erythrose 4-phosphate and phosphoenolpyruvate
Step 2 of 7: 3-dehydroquinate synthase (EC 4.2.3.4). Genes: aroB (AN964_02455, A0A0Q3WV39), aroB (AN964_09470, A0A0Q3WXL7)
  7-phospho-2-dehydro-3-deoxy-D-arabino-heptonate = 3-dehydroquinate + phosphate [RHEA:21968]
Step 3 of 7: 3-dehydroquinate dehydratase (EC 4.2.1.10). Genes: aroQ (AN964_08735, A0A0Q3WX46), aroQ (AN964_01840, A0A0Q3X1H7)
  3-dehydroquinate = 3-dehydroshikimate + H2O [RHEA:21096]
Step 4 of 7: shikimate dehydrogenase (NADP(+)) (EC 1.1.1.25). Genes: aroE (AN964_08205, A0A0Q3WXF9)
  shikimate + NADP(+) = 3-dehydroshikimate + NADPH + H(+) [RHEA:17737]
Step 4 of 7: shikimate dehydrogenase (NADP(+)) (EC 1.1.1.25); quinate/shikimate dehydrogenase [NAD(P)(+)] (EC 1.1.1.282); quinate/shikimate dehydrogenase (NAD(+)) (EC 1.1.1.24). Genes: aroE (AN964_01835, A0A0Q3WUK1)
  shikimate + NADP(+) = 3-dehydroshikimate + NADPH + H(+) [RHEA:17737]
  L-quinate + NAD(+) = 3-dehydroquinate + NADH + H(+) [RHEA:22364]
  shikimate + NAD(+) = 3-dehydroshikimate + NADH + H(+) [RHEA:17741]
Step 5 of 7: shikimate kinase (EC 2.7.1.71). Genes: aroK (AN964_01845, A0A0Q3TE77), aroK (AN964_08670, A0A0Q3WWL5)
  shikimate + ATP = 3-phosphoshikimate + ADP + H(+) [RHEA:13121]
Step 6 of 7: 3-phosphoshikimate 1-carboxyvinyltransferase (EC 2.5.1.19). Genes: aroA (AN964_02470, A0A0Q3TMU6), aroA (AN964_09490, A0A0Q3WX61)
  3-phosphoshikimate + phosphoenolpyruvate = 5-O-(1-carboxyvinyl)-3-phosphoshikimate + phosphate [RHEA:21256]
Step 7 of 7: chorismate synthase (EC 4.2.3.5). Genes: aroC (AN964_09465, A0A0Q3WRQ1), aroC (AN964_02450, A0A0Q3WVN4)
  5-O-(1-carboxyvinyl)-3-phosphoshikimate = chorismate + phosphate [RHEA:21020]
